Chloroalkane and chloroalkene degradation in unclassified Ruminococcaceae (metagenomic species pangenome msp_0624)
Subsystem of Gut microbiome atlas model msp_0624, a genome-scale metabolic model of unclassified Ruminococcaceae (metagenomic species pangenome msp_0624). It holds 8 reactions.
The model file names no subsystems; reactions are grouped by the subsystem or pathway that their identifiers have in BiGG, VMH, KEGG or MetaCyc, so a group may be only a fragment of its pathway.

1. 1,2-Dichloroethane halidohydrolase, EC 3.8.1.5
   H2O + Dutch liquid ⇌ H+ + Cl- + 2-Chloroethanol  (cytosol)

2. trans-1,3-Dichloropropene chlorohydrolase, EC 3.8.1.5
   H2O + trans-1,3-Dichloropropene ⇌ H+ + Cl- + trans-3-Chloro-2-propene-1-ol  (cytosol)

3. cis-1,3-Dichloropropene chlorohydrolase, EC 3.8.1.5
   H2O + cis-1,3-Dichloropropene ⇌ H+ + Cl- + cis-3-Chloro-2-propene-1-ol  (cytosol)

4. cis-3-Chloro-2-propene-1-ol:NAD+ oxidoreductase, EC 1.1.1.1
   NAD + cis-3-Chloro-2-propene-1-ol ⇌ NADH + H+ + cis-3-Chloroallyl aldehyde  (cytosol)

5. rxn06890, EC 1.2.1.3
   H2O + cis-3-Chloroallyl aldehyde → 3 H+ + cis-3-Chloroacrylic acid  (cytosol)

6. trans-3-Chloro-2-propene-1-ol:NAD+ oxidoreductase, EC 1.1.1.1
   NAD + trans-3-Chloro-2-propene-1-ol ⇌ NADH + H+ + 3-Chloroallyl aldehyde  (cytosol)

7. rxn03552, EC 1.2.1.3
   H2O + 3-Chloroallyl aldehyde → 3 H+ + trans-3-Chloroacrylic acid  (cytosol)

8. Chloroacetaldehyde:NAD+ oxidoreductase, EC 1.2.1.3
   H2O + NAD + 2-Chloroethanal → NADH + 2 H+ + Chloroacetic acid  (cytosol)